Pathway: Riboflavin metabolism - Sinomicrobium kalidii
KEGG pathway sinh00740
Organism: Sinomicrobium kalidii (Prokaryotes > Bacteria > Bacteroidota > Sinomicrobium)
Projected from a reference pathway through KEGG orthologs, so not all of it need apply to this organism.
Only part of this genome's gene assignments is listed here.
Class: Metabolism > Metabolism of cofactors and vitamins

Reactions
* GTP => 2,5-Diamino-6-(5-phospho-D-ribosylamino)pyrimidin-4(3H)-one. GTP + 4 H2O <=> Formate + 2,5-Diamino-6-(5-phospho-D-ribosylamino)pyrimidin-4(3H)-one + 2 Orthophosphate (R00425, EC 3.5.4.25). Catalysed by 3,4-dihydroxy 2-butanone 4-phosphate synthase / GTP cyclohydrolase II: ribB (LS482_15820).
* 2,5-Diamino-6-(5-phospho-D-ribosylamino)pyrimidin-4(3H)-one => 5-Amino-6-(5'-phosphoribosylamino)uracil. 2,5-Diamino-6-(5-phospho-D-ribosylamino)pyrimidin-4(3H)-one + H2O <=> 5-Amino-6-(5'-phosphoribosylamino)uracil + Ammonia (R03459, EC 3.5.4.26). Catalysed by diaminohydroxyphosphoribosylaminopyrimidine deaminase / 5-amino-6-(5-phosphoribosylamino)uracil reductase: ribD (LS482_20825).
* 5-Amino-6-(5'-phosphoribosylamino)uracil => 5-Amino-6-(5'-phospho-D-ribitylamino)uracil. 5-Amino-6-(5'-phospho-D-ribitylamino)uracil + NADP+ <=> 5-Amino-6-(5'-phosphoribosylamino)uracil + NADPH + H+ (R03458, EC 1.1.1.193). Catalysed by diaminohydroxyphosphoribosylaminopyrimidine deaminase / 5-amino-6-(5-phosphoribosylamino)uracil reductase: ribD.
* D-Ribulose 5-phosphate => L-3,4-Dihydroxybutan-2-one 4-phosphate. D-Ribulose 5-phosphate <=> L-3,4-Dihydroxybutan-2-one 4-phosphate + Formate (R07281, EC 4.1.99.12). Catalysed by 3,4-dihydroxy 2-butanone 4-phosphate synthase / GTP cyclohydrolase II: ribB.
* 5-Amino-6-(1-D-ribitylamino)uracil + L-3,4-Dihydroxybutan-2-one 4-phosphate => 6,7-Dimethyl-8-(D-ribityl)lumazine. 5-Amino-6-(1-D-ribitylamino)uracil + L-3,4-Dihydroxybutan-2-one 4-phosphate <=> 6,7-Dimethyl-8-(D-ribityl)lumazine + 2 H2O + Orthophosphate (R04457, EC 2.5.1.78). Catalysed by 6,7-dimethyl-8-ribityllumazine synthase: ribH (LS482_02355).
* Riboflavin => FMN. ATP + Riboflavin <=> ADP + FMN (R00549, EC 2.7.1.26). Catalysed by riboflavin kinase / FMN adenylyltransferase: LS482_10650.
* FMN => FAD. ATP + FMN <=> Diphosphate + FAD (R00161, EC 2.7.7.2). Catalysed by riboflavin kinase / FMN adenylyltransferase: LS482_10650.
